Glycerophospholipid metabolism in Helcobacillus massiliensis

Class: Membrane lipid metabolism. Proteins placed by automatic annotation (unreviewed entries).

Member: glycerol-3-phosphate dehydrogenase [NAD(P)(+)] (EC 1.1.1.94); glycerol-3-phosphate dehydrogenase (NAD(+)) (EC 1.1.1.8). Genes: gpsA (FHX50_000418, A0A839QTS3)
  sn-glycerol 3-phosphate + NAD(+) = dihydroxyacetone phosphate + NADH + H(+) [RHEA:11092]
  sn-glycerol 3-phosphate + NADP(+) = dihydroxyacetone phosphate + NADPH + H(+) [RHEA:11096]
